Organism: Alteromonas aestuariivivens. Proteins placed by automatic annotation (unreviewed entries).

Sub-pathway: CoA from (R)-pantothenate
Step 1 of 5: pantothenate kinase (EC 2.7.1.33). Genes: coaX (DXV75_16850, A0A3D8M2F6)
  (R)-pantothenate + ATP = (R)-4'-phosphopantothenate + ADP + H(+) [RHEA:16373]
Step 3 of 5: phosphopantothenoylcysteine decarboxylase (EC 4.1.1.36); phosphopantothenate--cysteine ligase (CTP) (EC 6.3.2.5). Genes: coaBC (DXV75_16405, A0A3D8M2V4)
  N-[(R)-4-phosphopantothenoyl]-L-cysteine + H(+) = (R)-4'-phosphopantetheine + CO2 [RHEA:16793]
  (R)-4'-phosphopantothenate + L-cysteine + CTP = N-[(R)-4-phosphopantothenoyl]-L-cysteine + CMP + diphosphate + H(+) [RHEA:19397]
Step 4 of 5: pantetheine-phosphate adenylyltransferase (EC 2.7.7.3). Genes: coaD (DXV75_16465, A0A3D8M2L5)
  (R)-4'-phosphopantetheine + ATP + H(+) = 3'-dephospho-CoA + diphosphate [RHEA:19801]
Step 5 of 5: dephospho-CoA kinase (EC 2.7.1.24). Genes: coaE (DXV75_01025, A0A3D8MF35)
  3'-dephospho-CoA + ATP = ADP + CoA + H(+) [RHEA:18245]

Pathway: coenzyme A biosynthesis (cofactor biosynthesis) in Alteromonas aestuariivivens.
